Organism: Rhodococcus tukisamuensis. Proteins placed by automatic annotation (unreviewed entries).

Member: glycine hydroxymethyltransferase (EC 2.1.2.1). Genes: glyA (SAMN05444580_11191, A0A1G7AS17)
  (6R)-5,10-methylene-5,6,7,8-tetrahydrofolate + glycine + H2O = (6S)-5,6,7,8-tetrahydrofolate + L-serine [RHEA:15481]
Member: methylenetetrahydrofolate reductase (NADH) (EC 1.5.1.54); methylenetetrahydrofolate reductase [NAD(P)H] (EC 1.5.1.20). Genes: SAMN05444580_11359 (A0A1G7BJM3)
  (6S)-5-methyl-5,6,7,8-tetrahydrofolate + NAD(+) = (6R)-5,10-methylene-5,6,7,8-tetrahydrofolate + NADH + H(+) [RHEA:19821]
Member: methylenetetrahydrofolate dehydrogenase (NADP(+)) (EC 1.5.1.5); methenyltetrahydrofolate cyclohydrolase (EC 3.5.4.9). Genes: folD (SAMN05444580_10728, A0A1G6Y3N8)
  (6R)-5,10-methylene-5,6,7,8-tetrahydrofolate + NADP(+) = (6R)-5,10-methenyltetrahydrofolate + NADPH [RHEA:22812]
  (6R)-5,10-methenyltetrahydrofolate + H2O = (6R)-10-formyltetrahydrofolate + H(+) [RHEA:23700]

Pathway: tetrahydrofolate interconversion (one-carbon metabolism) in Rhodococcus tukisamuensis.
